Organism: Nitrolancea hollandica Lb. Proteins placed by automatic annotation (unreviewed entries).

Other members. Genes: NITHO_3320009 (I4EI29)

Pathway: LPS core biosynthesis (bacterial outer membrane biogenesis) in Nitrolancea hollandica Lb.
